Organism: Zostera marina
Source: MapMan bin assignment (PLAZA 5.0)

Genes assigned to this bin (1):
- Zosma02g20320

MapMan bin: Protein modification > cysteine disulfide formation > mitochondrion > sulfhydryl oxidase (ERV1)
Identifier: 18.12.3.1
Parent bin: Protein modification > cysteine disulfide formation > mitochondrion
